PlantSEED subsystem: Plastoquinone biosynthesis

Organism: Solanum tuberosum. PlantSEED functional roles with their genes and reactions; genes were assigned by protein similarity to curated Arabidopsis enzymes.

Aspartate aminotransferase (EC 2.6.1.1)
  genes: PGSC0003DMP400027394, PGSC0003DMP400035458, PGSC0003DMP400019158, PGSC0003DMP400052080, PGSC0003DMP400048550
  2-Oxoglutarate + L-Tyrosine <=> L-Glutamate + p-hydroxyphenylpyruvate
  2-Oxoglutarate + L-Phenylalanine <=> L-Glutamate + Phenylpyruvate
  2-Oxoglutarate + L-Aspartate <=> L-Glutamate + Oxaloacetate
Histidinol-phosphate aminotransferase (EC 2.6.1.9)
  genes: PGSC0003DMP400055582
  2-Oxoglutarate + L-histidinol-phosphate <=> L-Glutamate + imidazole acetol-phosphate
  2-Oxoglutarate + L-Tyrosine <=> L-Glutamate + p-hydroxyphenylpyruvate
Tyrosine aminotransferase (EC 2.6.1.5)
  genes: PGSC0003DMP400016570, PGSC0003DMP400037877, PGSC0003DMP400003649, PGSC0003DMP400036871
  2-Oxoglutarate + L-Tyrosine <=> L-Glutamate + p-hydroxyphenylpyruvate
4-hydroxyphenylpyruvate dioxygenase (EC 1.13.11.27)
  genes: PGSC0003DMP400030454
  O2 + p-hydroxyphenylpyruvate => CO2 + Homogentisate
Homogentisate solanesyltransferase (EC 2.5.-)
  genes: PGSC0003DMP400015187
  H+ + Homogentisate + Solanesyl diphosphate => CO2 + PPi + 2-Methyl-6-solanyl-1,4-benzoquinol
2-methyl-6-solanyl-1,4-benzoquinone methyltransferase, eukaryotic type
  genes: PGSC0003DMP400023691, PGSC0003DMP400033539
  S-Adenosyl-L-methionine + 2-Methyl-6-solanyl-1,4-benzoquinol <=> S-Adenosyl-homocysteine + H+ + Plastoquinol-9
Solanesyl diphosphate synthase (EC 2.5.1.85)
  genes: PGSC0003DMP400012558
  Isopentenyldiphosphate + pendp => PPi + all-trans-Hexaprenyl diphosphate
  Isopentenyldiphosphate + Geranylgeranyl diphosphate => PPi + pendp
  Isopentenyldiphosphate + Solanesyl diphosphate => PPi + all trans Decaprenyl diphosphate
  Isopentenyldiphosphate + Farnesylfarnesylgeraniol => PPi + Solanesyl diphosphate
  Isopentenyldiphosphate + Farnesyldiphosphate => PPi + Geranylgeranyl diphosphate
  Isopentenyldiphosphate + all-trans-Heptaprenyl diphosphate => PPi + Farnesylfarnesylgeraniol
  Isopentenyldiphosphate + all-trans-Hexaprenyl diphosphate => PPi + all-trans-Heptaprenyl diphosphate

Class: Cofactors

MetaCyc pathways covered: plastoquinol-9 biosynthesis I; 4-hydroxyphenylpyruvate biosynthesis